A KEGG organism pathway
Organism: Enterococcus rotai (Prokaryotes > Bacteria > Bacilli > Enterococcus)
Projected from a reference pathway through KEGG orthologs, so not all of it need apply to this organism.
Only part of this genome's gene assignments is listed here.

## Reactions
D-Fructose 6-phosphate <=> D-Mannose 6-phosphate. D-Mannose 6-phosphate <=> D-Fructose 6-phosphate (R00772, EC 5.3.1.8). Catalysed by mannose-6-phosphate isomerase: ATZ35_15680.
D-Fructose => D-Fructose 6-phosphate. ATP + D-Fructose <=> ADP + D-Fructose 6-phosphate (R00760, EC 2.7.1.4). Catalysed by fructokinase: ATZ35_03420.
D-Fructose 1,6-bisphosphate <=> D-Glyceraldehyde 3-phosphate. D-Fructose 1,6-bisphosphate <=> Glycerone phosphate + D-Glyceraldehyde 3-phosphate (R01068, EC 4.1.2.13). Catalysed by fructose-bisphosphate aldolase, class II: ATZ35_11665.
D-Glyceraldehyde 3-phosphate <=> Glycerone phosphate (R01015, EC 5.3.1.1). Catalysed by triosephosphate isomerase (TIM): tpiA (ATZ35_10020).
D-Fructose 1-phosphate <=> Glycerone phosphate + D-Glyceraldehyde (R02568, EC 4.1.2.13). Catalysed by fructose-bisphosphate aldolase, class II: ATZ35_11665.
D-Mannose => D-Mannose 6-phosphate. Protein N(pi)-phospho-L-histidine + D-Mannose <=> Protein histidine + D-Mannose 6-phosphate (R02630, EC 2.7.1.191). Catalysed by mannose PTS system EIIC component: ATZ35_05985.

This pathway is Fructose and mannose metabolism - Enterococcus rotai.
KEGG pathway erx00051
Class: Metabolism > Carbohydrate metabolism
